Serotonergic synapse - Ovis aries (sheep)
KEGG pathway oas04726
Organism: Ovis aries (sheep) (Eukaryotes > Animals > Mammals > Artiodactyla)
Derived from the reference map by orthology, which does not show that the pathway is active here.
Class: Organismal Systems > Nervous system

Serotonin (5-Hydroxytryptamine, 5-HT) is a monoamine neurotransmitter that plays important roles in physiological functions such as learning and memory, emotion, sleep, pain, motor function and endocrine secretion, as well as in pathological states including abnormal mood and cognition. Once released from presynaptic axonal terminals, 5-HT binds to receptors, which have been divided into 7 subfamilies on the basis of conserved structures and signaling mechanisms. These families include the ionotropic 5-HT3 receptors and G-protein-coupled 5-HT receptors, the 5-HT1 (Gi /Go -coupled), 5-HT2(Gq-coupled), 5-HT4/6/7 (Gs-coupled) and 5-HT5 receptors. Presynaptically localized 5-HT1B receptors are thought to be the autoreceptors that suppress excess 5-HT release. 5-HT's actions are terminated by transporter- mediated reuptake into neurons, leading to catabolism by monoamine oxidase.

## Interactions and regulation (reference wiring, genes placed by orthology)
* Calcium cation activates TRPC1.
* Serotonin activates HTR2B/HTR2C/HTR2A.
* HTR2B/HTR2C/HTR2A activates GNAQ.
* GNAQ activates PLCB1 group (PLCB1, PLCB4, PLCB2, PLCB3).
* PLCB1 group activates D-myo-Inositol 1,4,5-trisphosphate.
* D-myo-Inositol 1,4,5-trisphosphate activates ITPR1/ITPR2/ITPR3.
* Serotonin activates HTR3B group (HTR3B, HTR3A, 101108715 [HTR3], 101122747 [HTR3], 101123171 [HTR3]), HTR4/HTR6/HTR7, HTR1A group (HTR1A, HTR1B, HTR1E, HTR1F, HTR1D) and HTR5A/101117482 [HTR5].
* HTR2B/HTR2C/HTR2A activates CACNA1C group (CACNA1C, CACNA1D, CACNA1F, CACNA1S).
* GNAQ activates PLA2G4A group (PLA2G4A, PLA2G4B, PLA2G4E, PLA2G4D, PLA2G4F).
* HTR5A/101117482 [HTR5] activates GNAI2 group (GNAI2, GNAI3, GNAI1, GNAO1, GNB1, GNB2, GNB3, GNB4, GNB5, GNG2, GNG3, GNG4, GNG5, GNG7, GNG8, GNG10, GNG11, GNG12, GNG14, GNG13, GNGT1, GNGT2).
* GNAI2 group activates PLCB1 group and KCNJ3 group (KCNJ3, KCNJ6, KCNJ9, KCNJ5).
* GNAI2 group inhibits CACNA1A/CACNA1B and ADCY5.
* HTR1A group activates GNAI2 group.
* HTR4/HTR6/HTR7 activates GNAS/101102411 [GNAS].
* GNAS/101102411 [GNAS] activates ADCY5.
* Diacylglycerol activates PRKCA/PRKCB/PRKCG.
* Calcium cation activates PRKCA/PRKCB/PRKCG.
* PTGS1/PTGS2 indirectly inhibits ADCY5.
* PRKCA/PRKCB/PRKCG inhibits CASP3.
* Calcium cation indirectly activates HRAS group (HRAS, KRAS, NRAS, 114114919 [HRAS]) and DUSP1.
* DUSP1 inhibits MAPK1/MAPK3 by dephosphorylation.
* MAPK1/MAPK3 activates PRKCA/PRKCB/PRKCG.
* HRAS group activates ARAF/BRAF/RAF1.
* ARAF/BRAF/RAF1 activates MAP2K1.
* MAP2K1 activates MAPK1/MAPK3 by phosphorylation.
* RAPGEF3 activates 3',5'-Cyclic AMP.
* 3',5'-Cyclic AMP activates PRKACB/PRKACA.

## Genes
* MAOA (101106401): amine oxidase [flavin-containing] A [K00274; EC 1.4.3.4]
* MAOB (101106659): amine oxidase [flavin-containing] B [K00274; EC 1.4.3.4]
* 101113251: polyunsaturated fatty acid (12S)/(13S)-lipoxygenase, epidermal-type-like [K00458; EC 1.13.11.31]
* ALOX12 (101113685): polyunsaturated fatty acid lipoxygenase ALOX12 isoform X3 [K00458; EC 1.13.11.31]
* ALOX15 (101116587): polyunsaturated fatty acid lipoxygenase ALOX15 isoform X1 [K00460; EC 1.13.11.33]
* ALOX5 (101117390): polyunsaturated fatty acid 5-lipoxygenase isoform X2 [K00461; EC 1.13.11.34]
* TPH1 (101113620): tryptophan 5-hydroxylase 1 isoform X1 [K00502; EC 1.14.16.4]
* TPH2 (101120314): tryptophan 5-hydroxylase 2 [K00502; EC 1.14.16.4]
* PTGS1 (443551): prostaglandin G/H synthase 1 precursor [K00509; EC 1.14.99.1]
* DDC (101106765): aromatic-L-amino-acid decarboxylase isoform X1 [K01593; EC 4.1.1.28, 4.1.1.105]
* CASP3 (443031): caspase-3 isoform X1 [K02187; EC 3.4.22.56]
* PRKCA (101110074): protein kinase C alpha type isoform X1 [K02677; EC 2.7.11.13]
* HRAS (101104357): GTPase HRas isoform X1 [K02833]
* 114114919: GTPase HRas-like [K02833]
* HTR1A (101105852): 5-hydroxytryptamine receptor 1A [K04153]
* HTR1B (101111375): 5-hydroxytryptamine receptor 1B [K04153]
* HTR1E (101114783): 5-hydroxytryptamine receptor 1E [K04153]
* HTR1F (101121647): 5-hydroxytryptamine receptor 1F [K04153]
* HTR1D (101122172): 5-hydroxytryptamine receptor 1D [K04153]
* HTR2B (101106827): 5-hydroxytryptamine receptor 2B isoform X2 [K04157]
* HTR2C (101108550): LOW QUALITY PROTEIN: 5-hydroxytryptamine receptor 2C [K04157]
* HTR2A (443018): 5-hydroxytryptamine receptor 2A [K04157]
* HTR4 (101117928): 5-hydroxytryptamine receptor 4 isoform X1 [K04160]
* HTR5A (101116905): LOW QUALITY PROTEIN: 5-hydroxytryptamine receptor 5A [K04161]
* 101117482: 5-hydroxytryptamine receptor 5 [K04161]
* HTR6 (101104894): 5-hydroxytryptamine receptor 6 [K04162]
* HTR7 (101122994): 5-hydroxytryptamine receptor 7 [K04163]
* CACNA1A (101120920): voltage-dependent P/Q-type calcium channel subunit alpha-1A isoform X1 [K04344]
* PRKACB (101108785): cAMP-dependent protein kinase catalytic subunit beta isoform X1 [K04345; EC 2.7.11.11]
* PRKACA (443094): cAMP-dependent protein kinase catalytic subunit alpha [K04345; EC 2.7.11.11]
* GNG12 (101115838): guanine nucleotide-binding protein G(I)/G(S)/G(O) subunit gamma-12 [K04347]
* GNG14 (106991180): putative guanine nucleotide-binding protein G(I)/G(S)/G(O) subunit gamma-14 [K04347]
* BRAF (101107438): serine/threonine-protein kinase B-raf isoform X3 [K04365; EC 2.7.11.1]
* RAF1 (101103190): RAF proto-oncogene serine/threonine-protein kinase [K04366; EC 2.7.11.1]
* MAP2K1 (101123635): dual specificity mitogen-activated protein kinase kinase 1 isoform X2 [K04368; EC 2.7.12.2]
* MAPK1 (101115485): mitogen-activated protein kinase 1 isoform X2 [K04371; EC 2.7.11.24]
* MAPK3 (101123008): mitogen-activated protein kinase 3 [K04371; EC 2.7.11.24]
* APP (101111593): amyloid-beta precursor protein isoform X5 [K04520]
* GNAO1 (101119495): guanine nucleotide-binding protein G(o) subunit alpha isoform X1 [K04534]
* GNB1 (101104166): guanine nucleotide-binding protein G(I)/G(S)/G(T) subunit beta-1 isoform X2 [K04536]
* GNB2 (101102864): guanine nucleotide-binding protein G(I)/G(S)/G(T) subunit beta-2 [K04537]
* GNB4 (101108976): guanine nucleotide-binding protein subunit beta-4 [K04538]
* GNB5 (101106267): guanine nucleotide-binding protein subunit beta-5 isoform X1 [K04539]
* GNG3 (101114066): guanine nucleotide-binding protein G(I)/G(S)/G(O) subunit gamma-3 [K04540]
* GNG4 (101114927): guanine nucleotide-binding protein G(I)/G(S)/G(O) subunit gamma-4 [K04541]
* GNG5 (101110631): guanine nucleotide-binding protein G(I)/G(S)/G(O) subunit gamma-5 [K04542]
* GNG7 (105611474): guanine nucleotide-binding protein G(I)/G(S)/G(O) subunit gamma-7 [K04543]
* GNG8 (101116593): guanine nucleotide-binding protein G(I)/G(S)/G(O) subunit gamma-8 [K04544]
* GNG10 (114112926): guanine nucleotide-binding protein G(I)/G(S)/G(O) subunit gamma-10 [K04545]
* GNG11 (100192421): guanine nucleotide-binding protein G(I)/G(S)/G(O) subunit gamma-11 [K04546]
* GNG13 (101112183): guanine nucleotide-binding protein G(I)/G(S)/G(O) subunit gamma-13 [K04547]
* GNGT1 (101114097): guanine nucleotide-binding protein G(T) subunit gamma-T1 isoform X1 [K04548]
* GNGT2 (105608415): guanine nucleotide-binding protein G(I)/G(S)/G(O) subunit gamma-T2 [K04549]
* GNAI2 (100302341): guanine nucleotide-binding protein G(i) subunit alpha-2 [K04630]
* GNAI3 (101103693): guanine nucleotide-binding protein G(i) subunit alpha-3 [K04630]
* GNAI1 (101116393): guanine nucleotide-binding protein G(i) subunit alpha-1 [K04630]
* 101102411: neuroendocrine secretory protein 55 [K04632]
* GNAS (101115640): guanine nucleotide-binding protein G(s) subunit alpha isoforms short isoform X5 [K04632]
* GNAQ (101112295): guanine nucleotide-binding protein G(q) subunit alpha [K04634]
* 101108715: 5-hydroxytryptamine receptor 3C-like [K04819]
* HTR3B (101110267): 5-hydroxytryptamine receptor 3B isoform X1 [K04819]
* HTR3A (101110536): 5-hydroxytryptamine receptor 3A [K04819]
* 101122747: 5-hydroxytryptamine receptor 3E [K04819]
* 101123171: 5-hydroxytryptamine receptor 3C [K04819]
* CACNA1B (101122774): voltage-dependent N-type calcium channel subunit alpha-1B [K04849]
* CACNA1C (101116562): voltage-dependent L-type calcium channel subunit alpha-1C isoform X6 [K04850]
* CACNA1D (101106371): voltage-dependent L-type calcium channel subunit alpha-1D isoform X9 [K04851]
* CACNA1F (101104552): voltage-dependent L-type calcium channel subunit alpha-1F isoform X1 [K04853]
* CACNA1S (101108767): voltage-dependent L-type calcium channel subunit alpha-1S isoform X1 [K04857]
* KCND2 (101122690): potassium voltage-gated channel subfamily D member 2 [K04892]
* KCNN2 (101105660): small conductance calcium-activated potassium channel protein 2 [K04943]
* ITPR1 (101108864): inositol 1,4,5-trisphosphate receptor type 1 isoform X4 [K04958]
* ITPR2 (101113317): inositol 1,4,5-trisphosphate receptor type 2 isoform X2 [K04959]
* ITPR3 (114109674): inositol 1,4,5-trisphosphate receptor type 3 isoform X2 [K04960]
* TRPC1 (101105204): short transient receptor potential channel 1 isoform X4 [K04964]
* KCNJ3 (101115095): G protein-activated inward rectifier potassium channel 1 isoform X1 [K04997]
* KCNJ5 (101116101): G protein-activated inward rectifier potassium channel 4 [K04999]
* KCNJ6 (101117719): G protein-activated inward rectifier potassium channel 2 [K05000]
* KCNJ9 (101102032): G protein-activated inward rectifier potassium channel 3 [K05002]
* SLC6A4 (443491): sodium-dependent serotonin transporter [K05037]
* GABRB2 (100913155): gamma-aminobutyric acid receptor subunit beta-2 precursor [K05181]
* GABRB3 (101114905): gamma-aminobutyric acid receptor subunit beta-3 isoform X1 [K05181]
* GABRB1 (101122358): gamma-aminobutyric acid receptor subunit beta-1 [K05181]
* PLCB1 (101103585): 1-phosphatidylinositol 4,5-bisphosphate phosphodiesterase beta-1 isoform X1 [K05858; EC 3.1.4.11]
* PLCB4 (101106864): 1-phosphatidylinositol 4,5-bisphosphate phosphodiesterase beta-4 isoform X9 [K05858; EC 3.1.4.11]
* PLCB2 (101113074): 1-phosphatidylinositol 4,5-bisphosphate phosphodiesterase beta-2 isoform X1 [K05858; EC 3.1.4.11]
* PLCB3 (101116105): 1-phosphatidylinositol 4,5-bisphosphate phosphodiesterase beta-3 [K05858; EC 3.1.4.11]
* CYP2C19 (100534653): cytochrome P450 2C19 [K07413; EC 1.14.14.1]
* CYP2C18 (100568290): cytochrome P450 2C18 isoform X2 [K07413; EC 1.14.14.1]
* 101106641: cytochrome P450 2C19-like isoform X2 [K07413; EC 1.14.14.1]
* 101107056: cytochrome P450 2C19-like [K07413; EC 1.14.14.1]
* 101107486: cytochrome P450 2C31-like isoform X1 [K07413; EC 1.14.14.1]
* 101120535: LOW QUALITY PROTEIN: cytochrome P450 2C23-like [K07413; EC 1.14.14.1]
* CYP2D6 (100568286): cytochrome P450 2D6 [K07414; EC 1.14.14.1]
* 101112384: cytochrome P450 2D14-like isoform X1 [K07414; EC 1.14.14.1]
* 114114084: cytochrome P450 2D14-like isoform X1 [K07414; EC 1.14.14.1]
* 114114086: cytochrome P450 2D14-like isoform X1 [K07414; EC 1.14.14.1]
* 101121563: cytochrome P450 2J2 isoform X1 [K07418; EC 1.14.14.1, 1.14.14.73, 1.14.14.74, 1.14.14.75]
* 101121820: cytochrome P450 2J2-like isoform X1 [K07418; EC 1.14.14.1, 1.14.14.73, 1.14.14.74, 1.14.14.75]
* CYP2J (768095): cytochrome P450, family 2, subfamily J [K07418; EC 1.14.14.1, 1.14.14.73, 1.14.14.74, 1.14.14.75]
* 101106121: cytochrome P450 4X1 [K07428; EC 1.14.14.1]
* GNB3 (101110493): guanine nucleotide-binding protein G(I)/G(S)/G(T) subunit beta-3 [K07825]
* GNG2 (101106689): guanine nucleotide-binding protein G(I)/G(S)/G(O) subunit gamma-2 [K07826]
* KRAS (101114005): GTPase KRas isoform X1 [K07827]
* NRAS (101102438): GTPase NRas [K07828]
* RAPGEF3 (101109786): rap guanine nucleotide exchange factor 3 isoform X1 [K08014]
* ALOX12B (101105929): arachidonate 12-lipoxygenase, 12R-type [K08021; EC 1.13.11.-]
* 101121185: polyunsaturated fatty acid lipoxygenase ALOX15B [K08022; EC 1.13.11.33, 1.13.11.-]
* ADCY5 (105602258): adenylate cyclase type 5 [K08045; EC 4.6.1.1]
* SLC18A2 (101104796): synaptic vesicular amine transporter [K08155]
* SLC18A1 (101121491): chromaffin granule amine transporter isoform X1 [K08155]
* ARAF (100305131): serine/threonine-protein kinase A-Raf [K08845; EC 2.7.11.1]
* PTGS2 (443460): prostaglandin G/H synthase 2 precursor [K11987; EC 1.14.99.1]
* PLA2G4A (101111472): cytosolic phospholipase A2 [K16342; EC 3.1.1.4]
* PLA2G4B (101115372): cytosolic phospholipase A2 beta isoform X1 [K16342; EC 3.1.1.4]
* PLA2G4E (101115878): cytosolic phospholipase A2 epsilon isoform X2 [K16342; EC 3.1.1.4]
* PLA2G4D (101116150): cytosolic phospholipase A2 delta isoform X1 [K16342; EC 3.1.1.4]
* PLA2G4F (101116403): cytosolic phospholipase A2 zeta isoform X1 [K16342; EC 3.1.1.4]
* PRKCB (101118410): protein kinase C beta type isoform X1 [K19662; EC 2.7.11.13]
* PRKCG (101116423): protein kinase C gamma type [K19663; EC 2.7.11.13]
* DUSP1 (101107632): dual specificity protein phosphatase 1 [K21278; EC 3.1.3.16, 3.1.3.48]
